Phenylalanine metabolism - Ictidomys tridecemlineatus (thirteen-lined ground squirrel)
KEGG pathway iti00360
Organism: Ictidomys tridecemlineatus (thirteen-lined ground squirrel) (Eukaryotes > Animals > Mammals > Rodents)
The steps and any description are KEGG's general ones. This genome's genes are matched to them by orthology.
Class: Metabolism > Amino acid metabolism

Reactions
Phenylacetyl-CoA => Phenylacetylglycine. Phenylacetyl-CoA + Glycine <=> Phenylacetylglycine + CoA (R05841, EC 2.3.1.192). Catalysed by glycine N-phenylacetyltransferase: 101959928.
Phenylpyruvate <=> L-Phenylalanine. L-Phenylalanine + 2-Oxoglutarate <=> Phenylpyruvate + L-Glutamate (R00694, EC 2.6.1.1, 2.6.1.5). Catalysed by tyrosine aminotransferase: Tat (101954863); aspartate aminotransferase, cytoplasmic: Got1l1 (101957479), Got1 (101960217); aspartate aminotransferase, mitochondrial: 101962681.
Phenylacetaldehyde <=> Phenylacetic acid. Phenylacetaldehyde + NAD+ + H2O <=> Phenylacetic acid + NADH + H+ (R02536, EC 1.2.1.5). Catalysed by aldehyde dehydrogenase (NAD(P)+): Aldh3b1 (101966156), Aldh3a1 (101970529), 120890013.
Phenylacetaldehyde <=> Phenylacetic acid. Phenylacetaldehyde + NADP+ + H2O <=> Phenylacetic acid + NADPH + H+ (R02537, EC 1.2.1.5). Catalysed by aldehyde dehydrogenase (NAD(P)+): Aldh3b1, Aldh3a1, 120890013.
Phenylpyruvate <=> 2-Hydroxy-3-phenylpropenoate (R01378, EC 5.3.2.1). Catalysed by phenylpyruvate tautomerase: Mif (101965177).
L-Phenylalanine => Phenylpyruvate. L-Phenylalanine + H2O + Oxygen <=> Phenylpyruvate + Ammonia + Hydrogen peroxide (R00689, EC 1.4.3.2). Catalysed by L-amino-acid oxidase: Il4i1 (101957942), 101974333, 101978314, 120885622.
L-Phenylalanine => Phenethylamine. L-Phenylalanine <=> Phenethylamine + CO2 (R00699, EC 4.1.1.28). Catalysed by aromatic-L-amino-acid/L-tryptophan decarboxylase: Ddc (101962432).
Phenethylamine <=> Phenylacetaldehyde. Phenethylamine + Oxygen + H2O <=> Phenylacetaldehyde + Ammonia + Hydrogen peroxide (R02613, EC 1.4.3.21, 1.4.3.4). Catalysed by monoamine oxidase: Maoa (101973993), Maob (101974275); primary-amine oxidase: 101973421, 101973899, 101978482.
L-Phenylalanine => L-Tyrosine. Tetrahydrobiopterin + L-Phenylalanine + Oxygen <=> Dihydrobiopterin + L-Tyrosine + H2O (R01795, EC 1.14.16.1). Catalysed by phenylalanine-4-hydroxylase: Pah (101968604).
